# Secondary metabolism > phenolics > p-coumaroyl-CoA biosynthesis > phenylalanine ammonia lyase activity > phenylalanine ammonia lyase (PAL)

Organism: Medicago truncatula
Source: MapMan bin assignment (PLAZA 5.0)

Genes assigned to this bin (6):
Medtr1g064090, Medtr1g094780, Medtr2g094960, Medtr5g098720, Medtr7g101395, Medtr7g101425

Identifier: 9.2.1.1.1
Parent bin: Secondary metabolism > phenolics > p-coumaroyl-CoA biosynthesis > phenylalanine ammonia lyase activity
